Organism: Anaerovirgula multivorans. Proteins placed by automatic annotation (unreviewed entries).

Sub-pathway: N-formimidoyl-L-glutamate from L-histidine
Step 1 of 3: histidine ammonia-lyase (EC 4.3.1.3). Genes: hutH (SAMN05446037_102462, A0A239HYL1)
  L-histidine = trans-urocanate + NH4(+) [RHEA:21232]
Step 2 of 3: urocanate hydratase (EC 4.2.1.49). Genes: SAMN05446037_102614 (A0A239I7X3)
  4-imidazolone-5-propanoate = trans-urocanate + H2O [RHEA:13101]
Step 3 of 3: imidazolonepropionase (EC 3.5.2.7). Genes: hutI (SAMN05446037_102616, A0A239I818)
  4-imidazolone-5-propanoate + H2O = N-formimidoyl-L-glutamate [RHEA:23660]

Not placed at a step:
Other members. Genes: SAMN05446037_1011136 (A0A239F145), SAMN05446037_101337 (A0A239FIU7), SAMN05446037_101453 (A0A239FUK5), SAMN05446037_102615 (A0A239I7P6)

Pathway: L-histidine degradation into L-glutamate (amino-acid degradation) in Anaerovirgula multivorans.
